Organism: Avicennia marina
Source: MapMan bin assignment (PLAZA 5.0)

Genes assigned to this bin (1):
- MSTRG.8072

MapMan bin: Protein homeostasis > protein quality control > ER Quality Control (ERQC) machinery > BiP chaperone system > nucleotide exchange factor (Sil1)
Identifier: 19.1.1.2.6
Parent bin: Protein homeostasis > protein quality control > ER Quality Control (ERQC) machinery > BiP chaperone system
